N(7)-methylguanine-tRNA biosynthesis in Parageobacillus thermantarcticus

Class: tRNA modification. Proteins placed by automatic annotation (unreviewed entries).

Member: tRNA (guanine(46)-N(7))-methyltransferase (EC 2.1.1.33). Genes: trmB (SAMN05192569_1001363, A0A1I0SJC3)
  guanosine(46) in tRNA + S-adenosyl-L-methionine = N(7)-methylguanosine(46) in tRNA + S-adenosyl-L-homocysteine [RHEA:42708]
